Pyridoxal 5'-phosphate salvage in Antarcticimicrobium sediminis

Class: Cofactor metabolism. Proteins placed by automatic annotation (unreviewed entries).

Sub-pathway: pyridoxal 5'-phosphate from pyridoxine 5'-phosphate
Step 1 of 1: pyridoxal 5'-phosphate synthase (EC 1.4.3.5). Genes: pdxH (E1B25_00330, A0A4R5F0N6)
  pyridoxine 5'-phosphate + O2 = pyridoxal 5'-phosphate + H2O2 [RHEA:15149]
  pyridoxamine 5'-phosphate + O2 + H2O = pyridoxal 5'-phosphate + H2O2 + NH4(+) [RHEA:15817]
